# Cell wall organisation > lignin > monolignol conjugation and polymerization > lignin laccase

Organism: Olea europaea
Source: MapMan bin assignment (PLAZA 5.0)

Genes assigned to this bin (9):
- Oeu058596.1
- Oeu006895.1
- Oeu006654.1
- Oeu001859.1
- Oeu010098.1
- Oeu006899.1
- Oeu023076.1
- Oeu007798.1
- Oeu026715.1

Identifier: 21.6.2.2
Parent bin: Cell wall organisation > lignin > monolignol conjugation and polymerization
